Glycine, serine and threonine metabolism - Streptomyces aurantiacus
KEGG pathway sgm00260
Organism: Streptomyces aurantiacus (Prokaryotes > Bacteria > Actinomycetota > Streptomyces)
Derived from the reference map by orthology, which does not show that the pathway is active here.
Class: Metabolism > Amino acid metabolism

Serine is derived from 3-phospho-D-glycerate, an intermediate of glycolysis, and glycine is derived from serine. Threonine is an essential amino acid, which animals cannot synthesize. In bacteria and plants, threonine is derived from aspartate.

Threonine biosynthesis, aspartate => homoserine => threonine (module M00018, complete in this genome)
1) L-Aspartate => 4-Phospho-L-aspartate. ATP + L-Aspartate <=> ADP + 4-Phospho-L-aspartate (R00480, EC 2.7.2.4). Catalysed by aspartate kinase: GCM10017557_45140.
2) 4-Phospho-L-aspartate => L-Aspartate 4-semialdehyde. L-Aspartate 4-semialdehyde + Orthophosphate + NADP+ <=> 4-Phospho-L-aspartate + NADPH + H+ (R02291, EC 1.2.1.11). Catalysed by aspartate-semialdehyde dehydrogenase: asd (GCM10017557_45150), asd (GCM10017557_54900).
3) L-Aspartate 4-semialdehyde <=> L-Homoserine. L-Homoserine + NAD+ <=> L-Aspartate 4-semialdehyde + NADH + H+ (R01773, EC 1.1.1.3). Catalysed by homoserine dehydrogenase: GCM10017557_04790, GCM10017557_25650. Alternatively: L-Homoserine + NADP+ <=> L-Aspartate 4-semialdehyde + NADPH + H+ (R01775, EC 1.1.1.3). Catalysed by homoserine dehydrogenase: GCM10017557_04790, GCM10017557_25650.
4) L-Homoserine => O-Phospho-L-homoserine. ATP + L-Homoserine <=> ADP + O-Phospho-L-homoserine (R01771, EC 2.7.1.39). Catalysed by homoserine kinase: thrB (GCM10017557_25630).
5) O-Phospho-L-homoserine => L-Threonine. O-Phospho-L-homoserine + H2O <=> L-Threonine + Orthophosphate (R01466, EC 4.2.3.1). Catalysed by threonine synthase: GCM10017557_25640, thrC (GCM10017557_28120), GCM10017557_37700.

Ectoine biosynthesis, aspartate => ectoine (module M00033, complete in this genome)
1) L-Aspartate => 4-Phospho-L-aspartate. Reaction R00480 (GCM10017557_45140), as in step 1 of module M00018.
2) 4-Phospho-L-aspartate => L-Aspartate 4-semialdehyde. Reaction R02291 (asd), as in step 2 of module M00018.
3) L-Aspartate 4-semialdehyde => L-2,4-Diaminobutanoate. L-Glutamate + L-Aspartate 4-semialdehyde <=> 2-Oxoglutarate + L-2,4-Diaminobutanoate (R06977, EC 2.6.1.76). Catalysed by diaminobutyrate-2-oxoglutarate transaminase: ectB (GCM10017557_63900).
4) L-2,4-Diaminobutanoate => N(gamma)-Acetyldiaminobutyrate. L-2,4-Diaminobutanoate + Acetyl-CoA <=> N(gamma)-Acetyldiaminobutyrate + CoA (R06978, EC 2.3.1.178). Catalysed by L-2,4-diaminobutyric acid acetyltransferase: ectA (GCM10017557_63890).
5) N(gamma)-Acetyldiaminobutyrate => Ectoine. N(gamma)-Acetyldiaminobutyrate <=> H2O + Ectoine (R06979, EC 4.2.1.108). Catalysed by L-ectoine synthase: ectC (GCM10017557_63910).

Betaine biosynthesis, choline => betaine (module M00555, complete in this genome)
1) Choline => Betaine aldehyde. Choline + Oxygen <=> Betaine aldehyde + Hydrogen peroxide (R01022, EC 1.1.3.17). Catalysed by choline oxidase: GCM10017557_69170.
2) Betaine aldehyde => Betaine. Betaine aldehyde + NAD+ + H2O <=> Betaine + NADH + 2 H+ (R02565, EC 1.2.1.8). Catalysed by betaine-aldehyde dehydrogenase: GCM10017557_22150, GCM10017557_22220, GCM10017557_30790. Alternatively: Betaine aldehyde + NADP+ + H2O <=> Betaine + NADPH + 2 H+ (R02566, EC 1.2.1.8). Catalysed by betaine-aldehyde dehydrogenase: GCM10017557_22150, GCM10017557_22220, GCM10017557_30790. Alternatively: Betaine aldehyde + Oxygen + H2O <=> Betaine + Hydrogen peroxide (R08211, EC 1.1.3.17). Catalysed by choline oxidase: GCM10017557_69170.

Serine biosynthesis, glycerate-3P => serine (module M00020, complete in this genome)
1) 3-Phospho-D-glycerate <=> 3-Phosphonooxypyruvate. 3-Phospho-D-glycerate + NAD+ <=> 3-Phosphonooxypyruvate + NADH + H+ (R01513, EC 1.1.1.95). Catalysed by D-3-phosphoglycerate dehydrogenase / 2-oxoglutarate reductase: GCM10017557_23630, GCM10017557_71630.
2) 3-Phosphonooxypyruvate <=> O-Phospho-L-serine. O-Phospho-L-serine + 2-Oxoglutarate <=> 3-Phosphonooxypyruvate + L-Glutamate (R04173, EC 2.6.1.52). Catalysed by phosphoserine aminotransferase: serC (GCM10017557_36890).
3) O-Phospho-L-serine => L-Serine. O-Phospho-L-serine + H2O <=> L-Serine + Orthophosphate (R00582, EC 3.1.3.3). Catalysed by phosphoserine phosphatase: GCM10017557_41510, GCM10017557_64550.

Glycine cleavage system (module M00621, complete in this genome)
1) Glycine + Lipoylprotein <=> [Protein]-S8-aminomethyldihydrolipoyllysine + CO2 (R03425, EC 1.4.4.2). Catalysed by glycine cleavage system P protein (glycine dehydrogenase): gcvP (GCM10017557_69540).
2) [Protein]-S8-aminomethyldihydrolipoyllysine + Tetrahydrofolate <=> Dihydrolipoylprotein + 5,10-Methylenetetrahydrofolate + Ammonia (R04125, EC 2.1.2.10). Catalysed by glycine cleavage system T protein (aminomethyltransferase): gcvT (GCM10017557_24120).
3) Dihydrolipoylprotein => Lipoylprotein. Dihydrolipoylprotein + NAD+ <=> Lipoylprotein + NADH + H+ (R03815, EC 1.8.1.4). Catalysed by dihydrolipoyl dehydrogenase: GCM10017557_60220.
4) From the substrate of step 2: Glycine + Tetrahydrofolate => Ammonia + 5,10-Methylenetetrahydrofolate. Glycine + Tetrahydrofolate + NAD+ <=> 5,10-Methylenetetrahydrofolate + Ammonia + CO2 + NADH + H+ (R01221, EC 1.4.1.27). Catalysed by glycine cleavage system P protein (glycine dehydrogenase): gcvP; dihydrolipoyl dehydrogenase: GCM10017557_60220; glycine cleavage system T protein (aminomethyltransferase): gcvT; glycine cleavage system H protein: gcvH (GCM10017557_24130).

Cysteine biosynthesis, homocysteine + serine => cysteine (module M00338, complete in this genome)
1) L-Serine + L-Homocysteine => L-Cystathionine. L-Serine + L-Homocysteine <=> L-Cystathionine + H2O (R01290, EC 4.2.1.22). Catalysed by cystathionine beta-synthase: GCM10017557_31990.
2) L-Cystathionine <=> L-Cysteine. L-Cystathionine + H2O <=> L-Cysteine + Ammonia + 2-Oxobutanoate (R01001, EC 4.4.1.1). Catalysed by cystathionine gamma-lyase: cysA (GCM10017557_41470).

Betaine degradation, bacteria, betaine => pyruvate (module M00975, partly present)
1) Betaine => N,N-Dimethylglycine. Reaction R13016. No gene is listed for this step.
2) N,N-Dimethylglycine => Sarcosine. N,N-Dimethylglycine + Tetrahydrofolate + Oxygen <=> Sarcosine + 5,10-Methylenetetrahydrofolate + Hydrogen peroxide (R01564, EC 1.5.3.10). Catalysed by dimethylglycine oxidase: GCM10017557_69210.
3) Sarcosine => Glycine. Sarcosine + H2O + Oxygen <=> Glycine + Formaldehyde + Hydrogen peroxide (R00610, EC 1.5.3.1). Catalysed by sarcosine oxidase: solA (GCM10017557_69200).
4) Glycine <=> L-Serine. 5,10-Methylenetetrahydrofolate + Glycine + H2O <=> Tetrahydrofolate + L-Serine (R00945, EC 2.1.2.1). Catalysed by glycine hydroxymethyltransferase: GCM10017557_20530, glyA (GCM10017557_24140), glyA (GCM10017557_25540), glyA (GCM10017557_30760).
5) L-Serine => Pyruvate. L-Serine <=> Pyruvate + Ammonia (R00220, EC 4.3.1.17, 4.3.1.19). Catalysed by L-serine dehydratase: sdaA (GCM10017557_24150); threonine dehydratase: GCM10017557_29260.

Further reactions
  Ectoine => 5-Hydroxyectoine. Ectoine + 2-Oxoglutarate + Oxygen <=> 5-Hydroxyectoine + Succinate + CO2 (R08050, EC 1.14.11.55). Catalysed by ectoine hydroxylase: ectD (GCM10017557_63920).
  L-Threonine <=> Glycine. L-Threonine <=> Glycine + Acetaldehyde (R00751, EC 4.1.2.48). Catalysed by threonine aldolase: GCM10017557_06360, GCM10017557_74790.
  Glycine <=> L-2-Amino-3-oxobutanoic acid. Acetyl-CoA + Glycine <=> CoA + L-2-Amino-3-oxobutanoic acid (R00371, EC 2.3.1.29). Catalysed by glycine C-acetyltransferase: kbl (GCM10017557_11190).
  Aminoacetone => Methylglyoxal. Aminoacetone + H2O + Oxygen <=> Methylglyoxal + Ammonia + Hydrogen peroxide (R02529, EC 1.4.3.21, 1.4.3.4). Catalysed by monoamine oxidase: GCM10017557_05330; primary-amine oxidase: GCM10017557_02420, GCM10017557_17450.
  Glycine <=> L-Allothreonine. L-Allothreonine <=> Glycine + Acetaldehyde (R06171, EC 4.1.2.48). Catalysed by threonine aldolase: GCM10017557_06360, GCM10017557_74790.
  L-Threonine => 2-Oxobutanoate. L-Threonine <=> 2-Oxobutanoate + Ammonia (R00996, EC 4.3.1.19). Catalysed by threonine dehydratase: GCM10017557_29260.
  L-Threonine => L-2-Amino-3-oxobutanoic acid. L-Threonine + NAD+ <=> L-2-Amino-3-oxobutanoic acid + NADH + H+ (R01465, EC 1.1.1.103). Catalysed by threonine 3-dehydrogenase: tdh (GCM10017557_11200).
  L-Serine => L-Cysteine. L-Serine + Hydrogen sulfide <=> L-Cysteine + H2O (R00891, EC 4.2.1.22). Catalysed by cystathionine beta-synthase: GCM10017557_31990.
  L-Serine => Phosphatidylserine. CDP-diacylglycerol + L-Serine <=> CMP + Phosphatidylserine (R01800, EC 2.7.8.8). Catalysed by CDP-diacylglycerol---serine O-phosphatidyltransferase: GCM10017557_14340.
  L-Serine => L-Tryptophan. L-Serine + Indoleglycerol phosphate <=> L-Tryptophan + D-Glyceraldehyde 3-phosphate + H2O (R02722, EC 4.2.1.20). Catalysed by tryptophan synthase alpha chain: trpA (GCM10017557_61620); tryptophan synthase beta chain: trpB (GCM10017557_61610).
  D-Glycerate => 2-Phospho-D-glycerate. D-Glycerate + ATP <=> 2-Phospho-D-glycerate + ADP (R08572, EC 2.7.1.165). Catalysed by glycerate 2-kinase: GCM10017557_14410.
  2-Phospho-D-glycerate <=> 3-Phospho-D-glycerate (R01518, EC 5.4.2.11). Catalysed by 2,3-bisphosphoglycerate-dependent phosphoglycerate mutase: gpmA (GCM10017557_38410).

Compounds on the reference map, across all species
CO2; Ammonia; Pyruvate; Glycine; Glyoxylate; L-Aspartate; L-Serine; L-Tryptophan; L-Cysteine; Tetrahydrofolate; 2-Oxobutanoate; Choline; 5,10-Methylenetetrahydrofolate; Hydroxypyruvate; L-Threonine; 3-Phospho-D-glycerate; Sarcosine; D-Glycerate; L-Homoserine; Creatine; 5-Aminolevulinate; L-Aspartate 4-semialdehyde; Methylglyoxal; Betaine aldehyde; Guanidinoacetate; 2-Phospho-D-glycerate; Betaine; D-Serine; 1,3-Diaminopropane; O-Phospho-L-serine; N,N-Dimethylglycine; O-Phospho-L-homoserine; [Protein]-S8-aminomethyldihydrolipoyllysine; Aminoacetone; Lipoylprotein; L-Cystathionine; Phosphatidylserine; Dihydrolipoylprotein; 4-Phospho-L-aspartate; (R)-1-Aminopropan-2-ol; 3-Phosphonooxypyruvate; L-2,4-Diaminobutanoate; L-2-Amino-3-oxobutanoic acid; L-Allothreonine; Ectoine; N(gamma)-Acetyldiaminobutyrate; 5-Hydroxyectoine; N(alpha)-Acetyl-L-2,4-diaminobutyrate

Modules complete in this genome
  Serine biosynthesis, glycerate-3P => serine (M00020)
  Ectoine biosynthesis, aspartate => ectoine (M00033)
  Cysteine biosynthesis, homocysteine + serine => cysteine (M00338)
  Threonine biosynthesis, aspartate => homoserine => threonine (M00018)
  Betaine biosynthesis, choline => betaine (M00555)
  Glycine cleavage system (M00621)

Related pathways
  Glycolysis / Gluconeogenesis; Citrate cycle (TCA cycle); Purine metabolism; Alanine, aspartate and glutamate metabolism; Cysteine and methionine metabolism; Valine, leucine and isoleucine biosynthesis; Lysine biosynthesis; Arginine and proline metabolism; Cyanoamino acid metabolism; D-Amino acid metabolism; Glycerophospholipid metabolism; Sphingolipid metabolism; Pyruvate metabolism; Glyoxylate and dicarboxylate metabolism; Propanoate metabolism; Methane metabolism; Porphyrin metabolism; Sulfur metabolism
